Pathway: Histidine metabolism - Paracidovorax avenae
KEGG pathway aaa00340
Organism: Paracidovorax avenae (Prokaryotes > Bacteria > Betaproteobacteria > Paracidovorax)
Projected from a reference pathway through KEGG orthologs, so not all of it need apply to this organism.
Class: Metabolism > Amino acid metabolism

Histidine biosynthesis, PRPP => histidine (module M00026, complete in this genome)
1. 5-Phospho-alpha-D-ribose 1-diphosphate <=> 1-(5-Phospho-D-ribosyl)-ATP. 1-(5-Phospho-D-ribosyl)-ATP + Diphosphate <=> ATP + 5-Phospho-alpha-D-ribose 1-diphosphate (R01071, EC 2.4.2.17). Catalysed by ATP phosphoribosyltransferase: Acav_0995; ATP phosphoribosyltransferase regulatory subunit: Acav_1472.
2. 1-(5-Phospho-D-ribosyl)-ATP => Phosphoribosyl-AMP. 1-(5-Phospho-D-ribosyl)-ATP + H2O <=> Phosphoribosyl-AMP + Diphosphate (R04035, EC 3.6.1.31). Catalysed by phosphoribosyl-ATP pyrophosphohydrolase: Acav_1020.
3. Phosphoribosyl-AMP => 5-(5-Phospho-D-ribosylaminoformimino)-1-(5-phosphoribosyl)-imidazole-4-carboxamide. Phosphoribosyl-AMP + H2O <=> 5-(5-Phospho-D-ribosylaminoformimino)-1-(5-phosphoribosyl)-imidazole-4-carboxamide (R04037, EC 3.5.4.19). Catalysed by phosphoribosyl-AMP cyclohydrolase: Acav_1019.
4. 5-(5-Phospho-D-ribosylaminoformimino)-1-(5-phosphoribosyl)-imidazole-4-carboxamide <=> N-(5'-Phospho-D-1'-ribulosylformimino)-5-amino-1-(5''-phospho-D-ribosyl)-4-imidazolecarboxamide (R04640, EC 5.3.1.16). Catalysed by phosphoribosylformimino-5-aminoimidazole carboxamide ribotide isomerase: Acav_1005.
5. N-(5'-Phospho-D-1'-ribulosylformimino)-5-amino-1-(5''-phospho-D-ribosyl)-4-imidazolecarboxamide => D-erythro-1-(Imidazol-4-yl)glycerol 3-phosphate. N-(5'-Phospho-D-1'-ribulosylformimino)-5-amino-1-(5''-phospho-D-ribosyl)-4-imidazolecarboxamide + L-Glutamine <=> D-erythro-1-(Imidazol-4-yl)glycerol 3-phosphate + 1-(5'-Phosphoribosyl)-5-amino-4-imidazolecarboxamide + L-Glutamate (R04558, EC 4.3.2.10). Catalysed by imidazole glycerol-phosphate synthase subunit HisF: Acav_1018; imidazole glycerol-phosphate synthase subunit HisH: Acav_1004.
6. D-erythro-1-(Imidazol-4-yl)glycerol 3-phosphate => 3-(Imidazol-4-yl)-2-oxopropyl phosphate. D-erythro-1-(Imidazol-4-yl)glycerol 3-phosphate <=> 3-(Imidazol-4-yl)-2-oxopropyl phosphate + H2O (R03457, EC 4.2.1.19). Catalysed by imidazoleglycerol-phosphate dehydratase: Acav_1003.
7. 3-(Imidazol-4-yl)-2-oxopropyl phosphate <=> L-Histidinol phosphate. L-Histidinol phosphate + 2-Oxoglutarate <=> 3-(Imidazol-4-yl)-2-oxopropyl phosphate + L-Glutamate (R03243, EC 2.6.1.9). Catalysed by histidinol-phosphate aminotransferase: Acav_1586, Acav_1002.
8. L-Histidinol phosphate => L-Histidinol. Reaction R03013. No gene is listed for this step.
9. L-Histidinol => L-Histidinal. L-Histidinol + NAD+ <=> L-Histidinal + NADH + H+ (R03012, EC 1.1.1.23). Catalysed by histidinol dehydrogenase: Acav_0997.
10. L-Histidinal => L-Histidine. L-Histidinal + H2O + NAD+ <=> L-Histidine + NADH + H+ (R01163, EC 1.1.1.23). Catalysed by histidinol dehydrogenase: Acav_0997.

Histidine degradation, histidine => N-formiminoglutamate => glutamate (module M00045, complete in this genome)
1. L-Histidine => Urocanate. L-Histidine <=> Urocanate + Ammonia (R01168, EC 4.3.1.3). Catalysed by histidine ammonia-lyase: Acav_2331.
2. Urocanate => 4-Imidazolone-5-propanoate. 4-Imidazolone-5-propanoate <=> Urocanate + H2O (R02914, EC 4.2.1.49). Catalysed by urocanate hydratase: Acav_2332.
3. 4-Imidazolone-5-propanoate => N-Formimino-L-glutamate. 4-Imidazolone-5-propanoate + H2O <=> N-Formimino-L-glutamate (R02288, EC 3.5.2.7). Catalysed by imidazolonepropionase: Acav_2335.
4. N-Formimino-L-glutamate => N-Formyl-L-glutamate. N-Formimino-L-glutamate + H2O <=> N-Formyl-L-glutamate + Ammonia (R02286, EC 3.5.3.13). Catalysed by formimidoylglutamate deiminase: Acav_2336.
5. N-Formyl-L-glutamate => L-Glutamate. N-Formyl-L-glutamate + H2O <=> Formate + L-Glutamate (R00525, EC 3.5.1.68). Catalysed by N-formylglutamate deformylase: Acav_2337.

Further reactions
  L-Histidine => Hercynine. L-Histidine + 3 S-Adenosyl-L-methionine + H+ <=> Hercynine + 3 S-Adenosyl-L-homocysteine (R01169, EC 2.1.1.44). Catalysed by L-histidine Nalpha-methyltransferase: Acav_2192.
  Imidazole-4-acetaldehyde => Imidazole-4-acetate. Imidazole-4-acetaldehyde + NAD+ + H2O <=> Imidazole-4-acetate + NADH + H+ (R04065, EC 1.2.1.3). Catalysed by aldehyde dehydrogenase (NAD+): Acav_1053, Acav_2451, Acav_2537.

Modules complete in this genome
  Histidine biosynthesis, PRPP => histidine (M00026)
  Histidine degradation, histidine => N-formiminoglutamate => glutamate (M00045)
